Organism: Neiella litorisoli. Proteins placed by automatic annotation (unreviewed entries).

Member: glucuronate isomerase (EC 5.3.1.12). Genes: uxaC (IC617_06150, A0A8J6QIY9)
  D-glucuronate = D-fructuronate [RHEA:13049]
  aldehydo-D-galacturonate = keto-D-tagaturonate [RHEA:27702]
Member: glucuronate isomerase (EC 5.3.1.12). Genes: uxaC (IC617_02525, A0A8J6UEY8)
  aldehydo-D-galacturonate = keto-D-tagaturonate [RHEA:27702]
  D-glucuronate = D-fructuronate [RHEA:13049]

Pathway: pentose and glucuronate interconversion (carbohydrate metabolism) in Neiella litorisoli.
